Organism: Asparagus officinalis
Source: MapMan bin assignment (PLAZA 5.0)

Genes assigned to this bin (1):
- evm.TU.AsparagusV1_03.1320.V1.1

MapMan bin: Protein biosynthesis > translation initiation > Pre-Initiation Complex (PIC) module > eIF2 Met-tRNA binding factor activity > eIF2-GDP recycling complex (eIF2B) > component eIF2B-beta
Identifier: 17.4.1.2.3.2
Parent bin: Protein biosynthesis > translation initiation > Pre-Initiation Complex (PIC) module > eIF2 Met-tRNA binding factor activity > eIF2-GDP recycling complex (eIF2B)
